Lysine metabolism in Clostridium fimetarium DSM 9179
Subsystem of AGORA2 Clostridium fimetarium DSM 9179, a genome-scale metabolic model of Clostridium fimetarium DSM 9179, version 2.01. It holds 7 reactions and 7 genes.

1. L,L-diaminopimelate aminotransferase, EC 2.6.1.83
   LL-2,6-Diaminoheptanedioate + 2-Oxoglutarate <=> L-glutamate + Water + proton + 2,3,4,5-Tetrahydrodipicolinate  (cytosol)
   Genes: BMY18_RS13640
   MetaNetX MNXR33992

2. succinyldiaminopimelate transaminase, EC 2.6.1.17
   2-Oxoglutarate + N-Succinyl-LL-2,6-diaminoheptanedioate <=> L-glutamate + N-Succinyl-2-L-amino-6-oxoheptanedioate  (cytosol)
   Genes: BMY18_RS02675
   MetaNetX MNXR32377

3. diaminopimelate epimerase, EC 5.1.1.7
   LL-2,6-Diaminoheptanedioate <=> meso-2,6-Diaminoheptanedioate  (cytosol)
   Genes: BMY18_RS13635
   MetaNetX MNXR1432

4. diaminopimelate decarboxylase, EC 4.1.1.20
   meso-2,6-Diaminoheptanedioate + proton => Carbon dioxide + L-lysine  (cytosol)
   Genes: BMY18_RS13800 or BMY18_RS11525
   MetaNetX MNXR1430

5. lysine decarboxylase, EC 4.1.1.18
   proton + L-lysine => 1,5-Diaminopentane + Carbon dioxide  (cytosol)
   Genes: BMY18_RS15820
   MetaNetX MNXR3346

6. homocitrate synthase, EC 2.3.3.14
   Acetyl-CoA + 2-Oxoglutarate + Water => Coenzyme A + proton + Homocitrate  (cytosol)
   Genes: BMY18_RS15455
   MetaNetX MNXR2925

7. L-2-Amino-6-oxopimelate conversion to 2,3,4,5-Tetrahydrodipicolinate (spontaneous)
   L-2-Amino-6-oxopimelate => Water + proton + 2,3,4,5-Tetrahydrodipicolinate  (cytosol)
   MetaNetX MNXR15641

Genes: BMY18_RS13640, BMY18_RS13800, BMY18_RS11525, BMY18_RS13635, BMY18_RS15455, BMY18_RS15820, BMY18_RS02675